superpathway of rosmarinic acid biosynthesis

Organism: Capsella grandiflora
Source: CgrandifloraCyc enzyme list, placed on PMN pathways by enzyme name (computationally predicted pathway/genome database)

Identifier: PWY-5071
Pathway class: Cinnamate Biosynthesis
Sub-pathways: rosmarinic acid biosynthesis I
Linked pathways: L-tyrosine -> L-tyrosine biosynthesis II
Expected taxonomic range: Tracheophyta
Expected taxonomic range: Tracheophyta
References: PMID 12482446, 12721853, 11943155, 5484678, 15284489, 16133208, 7948897

Summary (from the reference record of this pathway):
General background: This superpathway illustrates the metabolic steps of the rosmarinic acid biosynthesis. Rosmarinic acid (RA) is an ester of caffeic acid and 3,4-dihydrophenyllactic acid and is widely spread in species of the Lamiaceae and Boraginaceae [PMID 12482446] but also occurs in lower plants such as ferns and hornworts [PMID 12721853]. Beside rosmarinic acid its 3'-O-β-glucoside (rosmarinic acid 3'-O-β-glucoside) has been identified in the hornwort Anthoceros agrestis [PMID 16133208] accumulating up to 1% of the cell dry weight. Other rosmarinic acid derivatives of biological importance are lithospermic acid, a conjugate of rosmarinic acid and caffeic acid, and lithospermic acid B a dimer of rosmarinic acid [PMID 12482446]. The biosynthesis of rosmarinic acid has been extensively studied for two reasons. Rosmarinic acid has been shown to be a useful compound with regard to medicine virtue and as food additive. In addition, RA is considered as a preformed, constitutively accumulated compound involved in the defense against microbes. The other reason was the challenge to unravel the interesting biosynthesis consisting of two parallel biosynthetic pathways that have to be regulated in a coordinated manner [PMID 11943155]. About the pathway: RA biosynthesis has been first investigated in Mentha arvense and Mentha piperita [PMID 5484678] confirming the involvement of two parallel pathways for the making of rosmarinic acid. The metabolic origin for the formation of the two crucial compounds coumaroyl-CoA and 4-hydroxyphenyllactate was identified as L-phenylalanine and L-tyrosine, respectively. The most experimental support for the RA biosynthesis has been obtained from species of the Lamiaceae family (Coleus blumei, Anchusa officinalis) elucidating the detailed enzymatic steps resulting in the formation of RA (rosmarinic acid biosynthesis I) [PMID 12482446]. Coumaroyl-CoA is one of the essential components being used for the assembly of rosmarinic acid. It is derived from L-phenylalanine in three well characterized enzymatic steps in plants catalyzed by L-phenylalanine-ammonia-lyase (PAL), cinnamic acid 4-hydroxylase (C4H) and 4-coumaric acid-CoA ligase (4CL) (compare phenylpropanoid biosynthesis, initial reactions). The other metabolic branch contributing to the biosynthesis of RA originates from L-tyrosine resulting in the formation of 4-hydroxyphenyllactate (4HPL). The two moieties of the parallel pathways are connected by rosmarinic acid synthase (RAS) catalyzing a transesterification reaction. The RAS accepted caffeoyl-CoA and 3,4-dihydroxyphenyllactic acid (DHPL) resulting in the formation of rosmarinic acid. It should be noted that only the R(+)-stereoisomer of 3,4-dihydroxyphenyllactic acid is accepted by the RAS. On the other side 4-coumaroyl-CoA and either DHPL or its monohydroxylated isomer, 4-hydroxyphenyllactic acid (pHPL) was converted to their corresponding coumaroyl-hydroxyphenyllactates. The enzymatic capability of RAS and the precedent enzyme hydroxypuruvate reductase [PMID 15284489] to accept different substrates (mono- or dihydroxylated forms of phenyllactates/phenylacetates) prompted the proposition for a potential second biosynthetic route for RA (rosmarinic acid biosynthesis II). The enzyme catalyzing the entry step into this potential pathway is tyrosine hydroxylase (EC 1.14.16.2) and has been purified from Portulaca grandiflora. The formation of L-3,4-dihydroxyphenylalanine (DOPA) can also be accomplished by the action of polyphenol oxidases (EC 1.10.3.1) (e.g. [PMID 7948897]). It is not known precisely at what stage or order in the rosmarinic acid biosynthesis the two hydroxygroups in the 3- and 3'-position of the phenolic rings of 4-coumaroyl-4'-hydroxyphenyllactate are introduced. These two last steps are catalyzed by two separate cytochrome P450 dependent monooxygenases introducing hydroxyl groups to the 3- and 3'-position of 4-coumaroyl-4'-hydroxyphenyllactate [PMID 11943155]. Whereas the 3-hydroxylation of this hydroxycinnamic acid ester has been established the 3'-hydroxylation has yet to be fully characterized.

Reactions in order:
[rosmarinic acid biosynthesis II]
1. 5,6,7,8-tetrahydrobiopterin + L-tyrosine + dioxygen => L-dopa + 4a-hydroxy-L-erythro-5,6,7,8-tetrahydrobiopterin (EC 1.14.16.2; TYROSINE-3-MONOOXYGENASE-RXN)
2. L-dopa + 2-oxoglutarate <=> 3-(3,4-dihydroxyphenyl)pyruvate + L-glutamate (EC 2.6.1.49; 2.6.1.49-RXN)
3. 3-(3,4-dihydroxyphenyl)pyruvate + NAD(P)H + H+ => (R)-3-(3,4-dihydroxyphenyl)lactate + NAD(P)+ (EC 1.1.1.237; RXN-7632)
4. (R)-3-(3,4-dihydroxyphenyl)lactate + (E)-caffeoyl-CoA => rosmarinate + coenzyme A (EC 2.3.1.140; RXN-7633)
[rosmarinic acid biosynthesis I]
5. L-phenylalanine => trans-cinnamate + ammonium (EC 4.3.1.25, 4.3.1.24; PHENYLALANINE-AMMONIA-LYASE-RXN)
   enzyme: phenylalanine ammonia-lyase, encoded by Cagra.0666s0041, Cagra.0834s0049, Cagra.0612s0051
6. H+ + trans-cinnamate + dioxygen + NADPH => H2O + NADP+ + 4-coumarate (EC 1.14.13.11; TRANS-CINNAMATE-4-MONOOXYGENASE-RXN)
   enzyme: cinnamate 4-hydroxylase, encoded by Cagra.0567s0013
7. 4-coumarate + coenzyme A + ATP => (E)-4-coumaroyl-CoA + AMP + diphosphate (EC 6.2.1.12; 4-COUMARATE--COA-LIGASE-RXN)
   enzyme: 4-coumarate--CoA ligase, encoded by Cagra.1757s0012, Cagra.1757s0011, Cagra.2346s0024, Cagra.2406s0001, Cagra.1981s0011
8. (R+)-3-(4-hydroxyphenyl)lactate + (E)-4-coumaroyl-CoA => 4-coumaroyl-4'-hydroxyphenyllactate + coenzyme A (EC 2.3.1.-; RXN-7626)
   no enzyme is linked to this step in the database
9. 4-coumaroyl-4'-hydroxyphenyllactate + a reduced [NADPH-hemoprotein reductase] + dioxygen => 4-coumaroyl-3',4'-dihydroxyphenyllactate + an oxidized [NADPH-hemoprotein reductase] + H2O (EC 1.14.14.-; RXN-7630)
   no enzyme is linked to this step in the database
10. 4-coumaroyl-3',4'-dihydroxyphenyllactate + a reduced [NADPH-hemoprotein reductase] + dioxygen => rosmarinate + an oxidized [NADPH-hemoprotein reductase] + H2O (EC 1.14.14.-; RXN-7631)
   no enzyme is linked to this step in the database
11. 4-coumaroyl-4'-hydroxyphenyllactate + a reduced [NADPH-hemoprotein reductase] + dioxygen => caffeoyl-4'-hydroxyphenyllactate + an oxidized [NADPH-hemoprotein reductase] + H2O (EC 1.14.14.-; RXN-7628)
   no enzyme is linked to this step in the database
   follows step 8
12. caffeoyl-4'-hydroxyphenyllactate + a reduced [NADPH-hemoprotein reductase] + dioxygen => rosmarinate + an oxidized [NADPH-hemoprotein reductase] + H2O (EC 1.14.14.-; RXN-7629)
   no enzyme is linked to this step in the database
13. L-tyrosine + 2-oxoglutarate <=> 3-(4-hydroxyphenyl)pyruvate + L-glutamate (EC 2.6.1.1, 2.6.1.57, 2.6.1.5, 2.6.1.27; TYROSINE-AMINOTRANSFERASE-RXN)
   enzyme: tyrosine aminotransferase, encoded by Cagra.1777s0014, Cagra.0277s0012, Cagra.1725s0107, Cagra.24344s0001, Cagra.4622s0006
14. 3-(4-hydroxyphenyl)pyruvate + NAD(P)H + H+ => (R+)-3-(4-hydroxyphenyl)lactate + NAD(P)+ (EC 1.1.1.237; 1.1.1.222-RXN)
   no enzyme is linked to this step in the database

Genes (14): Cagra.0666s0041, Cagra.0834s0049, Cagra.0612s0051, Cagra.0567s0013, Cagra.1757s0012, Cagra.1757s0011, Cagra.2346s0024, Cagra.2406s0001, Cagra.1981s0011, Cagra.1777s0014, Cagra.0277s0012, Cagra.1725s0107, Cagra.24344s0001, Cagra.4622s0006
